Galactose metabolism in Novosphingobium sediminicola

Class: Carbohydrate metabolism. Proteins placed by automatic annotation (unreviewed entries).

Member: UDP-glucose 4-epimerase (EC 5.1.3.2). Genes: GGR38_002925 (A0A7W6CG79)
  UDP-alpha-D-glucose = UDP-alpha-D-galactose [RHEA:22168]
